Organism: Gracilibacillus halophilus YIM-C55.5. Proteins placed by automatic annotation (unreviewed entries).

Sub-pathway: 2-dehydro-3-deoxy-D-gluconate from pectin
Step 1 of 5: pectinesterase (EC 3.1.1.11). Genes: J416_07347 (N4WRT1)
  [(1->4)-alpha-D-galacturonosyl methyl ester](n) + n H2O = [(1->4)-alpha-D-galacturonosyl](n) + n methanol + n H(+) [RHEA:22380]
Step 4 of 5: 5-dehydro-4-deoxy-D-glucuronate isomerase (EC 5.3.1.17). Genes: kduI (J416_10441, N4W8B2)
  5-dehydro-4-deoxy-D-glucuronate = 3-deoxy-D-glycero-2,5-hexodiulosonate [RHEA:23896]

Pathway: pectin degradation (glycan metabolism) in Gracilibacillus halophilus YIM-C55.5.
